One subsystem of AGORA2 Reyranella massiliensis 521, a genome-scale metabolic model of Reyranella massiliensis 521, version 2.01: 151 reactions and 114 genes (part 2 of 2).

reaction | equation | compartment | EC | gene rule | PMID
enoyl-[acyl-carrier-protein] reductase (NADPH) (n-C14:0) | H+ + NADPH + trans-Tetradec-2-enoyl-[acyl-carrier protein] → Myristoyl-ACP (n-C14:0ACP) + NADP+ | cytosol | 1.3.1.10 | BN60_RS05740 | -
14mtpentdec2eACP[c][e]:nad[c]P+ oxidoreductase (A-specific) | 14-methyl-trans-pentadec-2-enoyl-ACP + H+ + NADPH → 14-methyl-pentadecanoyl-ACP + NADP+ | cytosol | 1.3.1.10 | BN60_RS05740 | -
14-methyl-trans-pentadec-2-enoyl-ACPNAD+ oxidoreductase (A-specific) | 14-methyl-trans-pentadec-2-enoyl-ACP + H+ + NADH → 14-methyl-pentadecanoyl-ACP + NAD+ | cytosol | 1.3.1.9 | BN60_RS06210 or BN60_RS23905 or BN60_RS09550 | -
enoyl-[acyl-carrier-protein] reductase (NADH) (n-C16:0) | H+ + NADH + trans-Hexadec-2-enoyl-[acyl-carrier protein] → NAD+ + Palmitoyl-ACP (n-C16:0ACP) | cytosol | 1.3.1.9 | BN60_RS06210 or BN60_RS23905 or BN60_RS09550 | -
3-oxoacyl-[acyl-carrier-protein] synthase (n-C18:0) | H+ + Malonyl-[acyl-carrier protein] + Palmitoyl-ACP (n-C16:0ACP) → 3-Oxooctadecanoyl-[acyl-carrier protein] + acyl carrier protein + CO2 | cytosol | 2.3.1.41 | BN60_RS08060 and BN60_RS09040 | -
3-oxoacyl-[acyl-carrier-protein] reductase (n-C18:0) | 3-Oxooctadecanoyl-[acyl-carrier protein] + H+ + NADPH ⇌ (R)-3-Hydroxyoctadecanoyl-[acyl-carrier protein] + NADP+ | cytosol | 1.1.1.100 | BN60_RS19810 or BN60_RS14785 or BN60_RS03185 or BN60_RS19855 or BN60_RS12080 or BN60_RS27635 or BN60_RS06160 or BN60_RS08050 or BN60_RS14040 or BN60_RS27030 or BN60_RS16090 or BN60_RS03655 or BN60_RS04255 or BN60_RS27155 or BN60_RS05760 or BN60_RS25075 or BN60_RS22540 or BN60_RS04355 or BN60_RS06685 or BN60_RS09955 or BN60_RS20635 or BN60_RS05140 or BN60_RS05175 or BN60_RS19245 or BN60_RS02040 or BN60_RS15940 or BN60_RS05170 or BN60_RS11235 or BN60_RS10290 or BN60_RS03725 or BN60_RS12495 or BN60_RS05765 or BN60_RS25215 or BN60_RS11290 or BN60_RS19385 or BN60_RS10370 or BN60_RS12030 or BN60_RS14150 or BN60_RS00540 or BN60_RS19540 | -
enoyl-[acyl-carrier-protein] reductase (NADPH) (n-C16:0) | H+ + NADPH + trans-Hexadec-2-enoyl-[acyl-carrier protein] → NADP+ + Palmitoyl-ACP (n-C16:0ACP) | cytosol | 1.3.1.10 | BN60_RS05740 | -
enoyl-[acyl-carrier-protein] reductase (NADH) (n-C18:0) | H+ + NADH + trans-octadec-2-enoyl-[acyl-carrier protein] → NAD+ + Octadecanoyl-ACP (n-C18:0ACP) | cytosol | 1.3.1.9 | BN60_RS09550 or BN60_RS23905 or BN60_RS06210 | -
enoyl-[acyl-carrier-protein] reductase (NADPH) (n-C18:0) | H+ + NADPH + trans-octadec-2-enoyl-[acyl-carrier protein] → NADP+ + Octadecanoyl-ACP (n-C18:0ACP) | cytosol | 1.3.1.10 | BN60_RS05740 | -
enoyl-[acyl-carrier-protein] reductase (NADH) (n-C4:0) | But-2-enoyl-[acyl-carrier protein] + H+ + NADH → Butyryl-ACP (n-C4:0ACP) + NAD+ | cytosol | 1.3.1.9 | BN60_RS06210 or BN60_RS23905 or BN60_RS09550 | -
3-oxoacyl-[acyl-carrier-protein] synthase (n-C6:0) | Butyryl-ACP (n-C4:0ACP) + H+ + Malonyl-[acyl-carrier protein] → 3-Oxohexanoyl-[acyl-carrier protein] + acyl carrier protein + CO2 | cytosol | 2.3.1.41 | (BN60_RS08060 and BN60_RS09040) or BN60_RS23900 | -
3-oxoacyl-[acyl-carrier-protein] reductase (n-C6:0) | 3-Oxohexanoyl-[acyl-carrier protein] + H+ + NADPH ⇌ (R)-3-Hydroxyhexanoyl-[acyl-carrier protein] + NADP+ | cytosol | 1.1.1.100 | BN60_RS19385 or BN60_RS12030 or BN60_RS10370 or BN60_RS11290 or BN60_RS25215 or BN60_RS19540 or BN60_RS00540 or BN60_RS14150 or BN60_RS15940 or BN60_RS02040 or BN60_RS19245 or BN60_RS05140 or BN60_RS20635 or BN60_RS05175 or BN60_RS05765 or BN60_RS12495 or BN60_RS03725 or BN60_RS11235 or BN60_RS05170 or BN60_RS10290 or BN60_RS05760 or BN60_RS27155 or BN60_RS04255 or BN60_RS03655 or BN60_RS09955 or BN60_RS06685 or BN60_RS04355 or BN60_RS25075 or BN60_RS22540 or BN60_RS19855 or BN60_RS19810 or BN60_RS14785 or BN60_RS03185 or BN60_RS16090 or BN60_RS06160 or BN60_RS08050 or BN60_RS14040 or BN60_RS27030 or BN60_RS27635 or BN60_RS12080 | -
enoyl-[acyl-carrier-protein] reductase (NADPH) (n-C4:0) | But-2-enoyl-[acyl-carrier protein] + H+ + NADPH → Butyryl-ACP (n-C4:0ACP) + NADP+ | cytosol | 1.3.1.10 | BN60_RS05740 | -
4mtpent2eACP[c][e]:nad[c]P+ oxidoreductase (A-specific) | 4-methyl-trans-pent-2-enoyl-ACP + H+ + NADPH → 4-methyl-pentanoyl-ACP + NADP+ | cytosol | 1.3.1.10 | BN60_RS05740 | -
4-methyl-pentanoyl-ACPmalonyl-[acyl-carrier-protein] C-acyltransferase (decarboxylating) | 4-methyl-pentanoyl-ACP + H+ + Malonyl-[acyl-carrier protein] → 6-methyl-3-oxo-heptanoyl-ACP + acyl carrier protein + CO2 | cytosol | 2.3.1.41 | BN60_RS08060 and BN60_RS09040 | -
6-methyl-3-oxo-heptanoyl-ACPNADP+ oxidoreductase | 6-methyl-3-oxo-heptanoyl-ACP + H+ + NADPH ⇌ 6-methyl-3-hydroxy-heptanoyl-ACP + NADP+ | cytosol | 1.1.1.100 | BN60_RS11235 or BN60_RS05170 or BN60_RS10290 or BN60_RS03725 or BN60_RS12495 or BN60_RS05765 or BN60_RS20635 or BN60_RS05140 or BN60_RS05175 or BN60_RS19245 or BN60_RS15940 or BN60_RS02040 or BN60_RS14150 or BN60_RS00540 or BN60_RS19540 or BN60_RS25215 or BN60_RS11290 or BN60_RS19385 or BN60_RS12030 or BN60_RS10370 or BN60_RS27635 or BN60_RS12080 or BN60_RS08050 or BN60_RS06160 or BN60_RS14040 or BN60_RS27030 or BN60_RS16090 or BN60_RS03185 or BN60_RS19810 or BN60_RS14785 or BN60_RS19855 or BN60_RS25075 or BN60_RS22540 or BN60_RS04355 or BN60_RS06685 or BN60_RS09955 or BN60_RS03655 or BN60_RS04255 or BN60_RS27155 or BN60_RS05760 | -
4-methyl-trans-pent-2-enoyl-ACPNAD+ oxidoreductase (A-specific) | 4-methyl-trans-pent-2-enoyl-ACP + H+ + NADH → 4-methyl-pentanoyl-ACP + NAD+ | cytosol | 1.3.1.9 | BN60_RS09550 or BN60_RS23905 or BN60_RS06210 | -
enoyl-[acyl-carrier-protein] reductase (NADH) (n-C6:0) | H+ + NADH + trans-Hex-2-enoyl-[acyl-carrier protein] → Hexanoyl-ACP (n-C6:0ACP) + NAD+ | cytosol | 1.3.1.9 | BN60_RS23905 or BN60_RS06210 or BN60_RS09550 | -
3-oxoacyl-[acyl-carrier-protein] synthase (n-C8:0) | H+ + Hexanoyl-ACP (n-C6:0ACP) + Malonyl-[acyl-carrier protein] → 3-Oxooctanoyl-[acyl-carrier protein] + acyl carrier protein + CO2 | cytosol | 2.3.1.41 | (BN60_RS08060 and BN60_RS09040) or BN60_RS23900 | -
3-oxoacyl-[acyl-carrier-protein] reductase (n-C8:0) | 3-Oxooctanoyl-[acyl-carrier protein] + H+ + NADPH ⇌ (R)-3-Hydroxyoctanoyl-[acyl-carrier protein] + NADP+ | cytosol | 1.1.1.100 | BN60_RS08050 or BN60_RS06160 or BN60_RS14040 or BN60_RS27030 or BN60_RS16090 or BN60_RS12080 or BN60_RS27635 or BN60_RS03185 or BN60_RS14785 or BN60_RS19810 or BN60_RS19855 or BN60_RS06685 or BN60_RS09955 or BN60_RS25075 or BN60_RS22540 or BN60_RS04355 or BN60_RS27155 or BN60_RS05760 or BN60_RS03655 or BN60_RS04255 or BN60_RS12495 or BN60_RS05765 or BN60_RS10290 or BN60_RS11235 or BN60_RS05170 or BN60_RS03725 or BN60_RS19245 or BN60_RS15940 or BN60_RS02040 or BN60_RS20635 or BN60_RS05175 or BN60_RS05140 or BN60_RS19540 or BN60_RS14150 or BN60_RS00540 or BN60_RS11290 or BN60_RS19385 or BN60_RS10370 or BN60_RS12030 or BN60_RS25215 | -
enoyl-[acyl-carrier-protein] reductase (NADPH) (n-C6:0) | H+ + NADPH + trans-Hex-2-enoyl-[acyl-carrier protein] → Hexanoyl-ACP (n-C6:0ACP) + NADP+ | cytosol | 1.3.1.10 | BN60_RS05740 | -
6mthept2eACP[c][e]:nad[c]P+ oxidoreductase (A-specific) | 6-methyl-trans-hept-2-enoyl-ACP + H+ + NADPH → 6-methyl-heptanoyl-ACP + NADP+ | cytosol | 1.3.1.10 | BN60_RS05740 | -
6-methyl-heptanoyl-ACPmalonyl-[acyl-carrier-protein] C-acyltransferase (decarboxylating) | 6-methyl-heptanoyl-ACP + H+ + Malonyl-[acyl-carrier protein] → 8-methyl-3-oxo-nonanoyl-ACP + acyl carrier protein + CO2 | cytosol | 2.3.1.41 | BN60_RS08060 and BN60_RS09040 | -
8-methyl-3-oxo-nonanoyl-ACPNADP+ oxidoreductase | 8-methyl-3-oxo-nonanoyl-ACP + H+ + NADPH ⇌ 8-methyl-3-hydroxy-nonanoyl-ACP + NADP+ | cytosol | 1.1.1.100 | BN60_RS25215 or BN60_RS11290 or BN60_RS19385 or BN60_RS12030 or BN60_RS10370 or BN60_RS14150 or BN60_RS00540 or BN60_RS19540 or BN60_RS05140 or BN60_RS20635 or BN60_RS05175 or BN60_RS19245 or BN60_RS02040 or BN60_RS15940 or BN60_RS11235 or BN60_RS05170 or BN60_RS10290 or BN60_RS03725 or BN60_RS12495 or BN60_RS05765 or BN60_RS03655 or BN60_RS04255 or BN60_RS27155 or BN60_RS05760 or BN60_RS25075 or BN60_RS22540 or BN60_RS04355 or BN60_RS06685 or BN60_RS09955 or BN60_RS03185 or BN60_RS19810 or BN60_RS14785 or BN60_RS19855 or BN60_RS27635 or BN60_RS12080 or BN60_RS08050 or BN60_RS06160 or BN60_RS14040 or BN60_RS27030 or BN60_RS16090 | -
6-methyl-trans-hept-2-enoyl-ACPNAD+ oxidoreductase (A-specific) | 6-methyl-trans-hept-2-enoyl-ACP + H+ + NADH → 6-methyl-heptanoyl-ACP + NAD+ | cytosol | 1.3.1.9 | BN60_RS23905 or BN60_RS06210 or BN60_RS09550 | -
enoyl-[acyl-carrier-protein] reductase (NADH) (n-C8:0) | H+ + NADH + trans-Oct-2-enoyl-[acyl-carrier protein] → NAD+ + Octanoyl-ACP (n-C8:0ACP) | cytosol | 1.3.1.9 | BN60_RS09550 or BN60_RS23905 or BN60_RS06210 | -
3-oxoacyl-[acyl-carrier-protein] synthase (n-C10:0) | H+ + Malonyl-[acyl-carrier protein] + Octanoyl-ACP (n-C8:0ACP) → 3-Oxodecanoyl-[acyl-carrier protein] + acyl carrier protein + CO2 | cytosol | 2.3.1.41 | (BN60_RS08060 and BN60_RS09040) or BN60_RS23900 | -
3-oxoacyl-[acyl-carrier-protein] reductase (n-C10:0) | 3-Oxodecanoyl-[acyl-carrier protein] + H+ + NADPH ⇌ (R)-3-Hydroxydecanoyl-[acyl-carrier protein] + NADP+ | cytosol | 1.1.1.100 | BN60_RS02040 or BN60_RS15940 or BN60_RS19245 or BN60_RS20635 or BN60_RS05175 or BN60_RS05140 or BN60_RS05765 or BN60_RS12495 or BN60_RS03725 or BN60_RS10290 or BN60_RS11235 or BN60_RS05170 or BN60_RS19385 or BN60_RS12030 or BN60_RS10370 or BN60_RS11290 or BN60_RS25215 or BN60_RS19540 or BN60_RS00540 or BN60_RS14150 or BN60_RS19855 or BN60_RS03185 or BN60_RS14785 or BN60_RS19810 or BN60_RS16090 or BN60_RS08050 or BN60_RS06160 or BN60_RS14040 or BN60_RS27030 or BN60_RS27635 or BN60_RS12080 or BN60_RS05760 or BN60_RS27155 or BN60_RS04255 or BN60_RS03655 or BN60_RS06685 or BN60_RS09955 or BN60_RS04355 or BN60_RS25075 or BN60_RS22540 | -
enoyl-[acyl-carrier-protein] reductase (NADPH) (n-C8:0) | H+ + NADPH + trans-Oct-2-enoyl-[acyl-carrier protein] → NADP+ + Octanoyl-ACP (n-C8:0ACP) | cytosol | 1.3.1.10 | BN60_RS05740 | -
8mtnon2eACP[c][e]:nad[c]P+ oxidoreductase (A-specific) | 8-methyl-trans-non-2-enoyl-ACP + H+ + NADPH → 8-methyl-nonanoyl-ACP + NADP+ | cytosol | 1.3.1.10 | BN60_RS05740 | -
8-methyl-nonanoyl-ACPmalonyl-[acyl-carrier-protein] C-acyltransferase (decarboxylating) | 8-methyl-nonanoyl-ACP + H+ + Malonyl-[acyl-carrier protein] → 10-methyl-3-oxo-undecanoyl-ACP + acyl carrier protein + CO2 | cytosol | 2.3.1.41 | BN60_RS08060 and BN60_RS09040 | -
10-methyl-3-oxo-undecanoyl-ACPNADP+ oxidoreductase | 10-methyl-3-oxo-undecanoyl-ACP + H+ + NADPH ⇌ 10-methyl-3-hydroxy-undecanoyl-ACP + NADP+ | cytosol | 1.1.1.100 | BN60_RS25215 or BN60_RS11290 or BN60_RS19385 or BN60_RS12030 or BN60_RS10370 or BN60_RS14150 or BN60_RS00540 or BN60_RS19540 or BN60_RS05175 or BN60_RS20635 or BN60_RS05140 or BN60_RS19245 or BN60_RS15940 or BN60_RS02040 or BN60_RS11235 or BN60_RS05170 or BN60_RS10290 or BN60_RS03725 or BN60_RS12495 or BN60_RS05765 or BN60_RS03655 or BN60_RS04255 or BN60_RS27155 or BN60_RS05760 or BN60_RS25075 or BN60_RS22540 or BN60_RS04355 or BN60_RS09955 or BN60_RS06685 or BN60_RS19810 or BN60_RS14785 or BN60_RS03185 or BN60_RS19855 or BN60_RS27635 or BN60_RS12080 or BN60_RS06160 or BN60_RS08050 or BN60_RS14040 or BN60_RS27030 or BN60_RS16090 | -
8-methyl-trans-non-2-enoyl-ACPNAD+ oxidoreductase (A-specific) | 8-methyl-trans-non-2-enoyl-ACP + H+ + NADH → 8-methyl-nonanoyl-ACP + NAD+ | cytosol | 1.3.1.9 | BN60_RS09550 or BN60_RS23905 or BN60_RS06210 | -
3-hydroxyacyl-CoA dehydratase (3-hydroxyisobutyryl-CoA) | 2-Methylprop-2-enoyl-CoA + H2O → (S)-3-Hydroxyisobutyryl-CoA | cytosol | 4.2.1.17 | (BN60_RS04460 or BN60_RS15670 or BN60_RS17805) or (BN60_RS15720 or BN60_RS16450 or BN60_RS23095 or BN60_RS05680 or BN60_RS02560 or BN60_RS03590 or BN60_RS06075 or BN60_RS02555 or BN60_RS02295 or BN60_RS06105 or BN60_RS08925 or BN60_RS05035 or BN60_RS09205 or BN60_RS14955 or BN60_RS02265 or BN60_RS22390 or BN60_RS19815 or BN60_RS19890 or BN60_RS15525 or BN60_RS21510 or BN60_RS10670 or BN60_RS14500 or BN60_RS02085 or BN60_RS23650 or BN60_RS18510 or BN60_RS04815 or BN60_RS02065 or BN60_RS15365 or BN60_RS26630 or BN60_RS15665 or BN60_RS18490 or BN60_RS08675 or BN60_RS04480) | -
3-hydroxyacyl-CoA ((R)-3-hydroxybutanoyl-CoA) | (R)-3-hydroxybutanoyl-CoA(4-) ⇌ crotonoyl-CoA(4-) + H2O | cytosol | 4.2.1.55 | BN60_RS22860 | -
3-hydroxyacyl-CoA dehydratase (3-hydroxybutanoyl-CoA) | (S)-3-hydroxybutanoyl-CoA(4-) ⇌ crotonoyl-CoA(4-) + H2O | cytosol | 4.2.1.17 | BN60_RS15365 or BN60_RS15665 or BN60_RS26630 or BN60_RS04480 or BN60_RS08675 or BN60_RS18490 or BN60_RS23650 or BN60_RS18510 or BN60_RS04815 or BN60_RS02065 or BN60_RS10670 or BN60_RS14500 or BN60_RS02085 or BN60_RS22390 or BN60_RS19815 or BN60_RS21510 or BN60_RS15525 or BN60_RS19890 or BN60_RS09205 or BN60_RS14955 or BN60_RS02265 or BN60_RS02555 or BN60_RS08925 or BN60_RS06105 or BN60_RS02295 or BN60_RS05035 or BN60_RS23095 or BN60_RS16450 or BN60_RS15720 or BN60_RS05680 or BN60_RS06075 or BN60_RS03590 or BN60_RS02560 | -
2-Methylprop-2-enoyl-CoA (2-Methylbut-2-enoyl-CoA) | 2-methylcrotonoyl-CoA(4-) + H2O ⇌ (2S,3S)-3-hydroxy-2-methylbutanoyl-CoA(4-) | cytosol | 4.2.1.17 | (BN60_RS02065 or BN60_RS04815 or BN60_RS18510 or BN60_RS23650 or BN60_RS04480 or BN60_RS18490 or BN60_RS08675 or BN60_RS15665 or BN60_RS26630 or BN60_RS15365 or BN60_RS02085 or BN60_RS14500 or BN60_RS10670 or BN60_RS02265 or BN60_RS14955 or BN60_RS09205 or BN60_RS21510 or BN60_RS19890 or BN60_RS15525 or BN60_RS19815 or BN60_RS22390 or BN60_RS06075 or BN60_RS02560 or BN60_RS03590 or BN60_RS05680 or BN60_RS23095 or BN60_RS16450 or BN60_RS15720 or BN60_RS05035 or BN60_RS06105 or BN60_RS08925 or BN60_RS02295 or BN60_RS02555) or BN60_RS12565 | -
3-hydroxyacyl-CoA dehydrogenase (2-Methylacetoacetyl-CoA) | (2S,3S)-3-hydroxy-2-methylbutanoyl-CoA(4-) + NAD+ ⇌ 2-methylacetoacetyl-CoA(4-) + H+ + NADH | cytosol | 1.1.1.35 | BN60_RS12565 and (BN60_RS12565 or BN60_RS12610 or BN60_RS00160 or BN60_RS05035) | -
Fatty-Acid- Coenzyme A Ligase (Tetradecanoate) | ATP + CoA + tetradecanoate (n-C14:0) → AMP + Diphosphate + Tetradecanoyl-CoA (n-C14:0CoA) | cytosol | 6.2.1.3 | BN60_RS09870 or BN60_RS18465 or BN60_RS02860 or BN60_RS25345 or BN60_RS01790 or BN60_RS25465 or BN60_RS11320 or BN60_RS12650 or BN60_RS15260 or BN60_RS15795 or BN60_RS05195 or BN60_RS26845 or BN60_RS07135 or BN60_RS05995 or BN60_RS04325 or BN60_RS06745 or BN60_RS02525 or BN60_RS14930 or BN60_RS05375 or BN60_RS27550 or BN60_RS07040 or BN60_RS02300 or BN60_RS11315 or BN60_RS00145 or BN60_RS02330 | -
C160 Fatty Acid Activation | ATP + CoA + Hexadecanoate (n-C16:0) → AMP + Palmitoyl-CoA (n-C16:0CoA) + Diphosphate | cytosol | 6.2.1.3 | BN60_RS05995 or BN60_RS14930 or BN60_RS05375 or BN60_RS02525 or BN60_RS04325 or BN60_RS06745 or BN60_RS07135 or BN60_RS02330 or BN60_RS27550 or BN60_RS11315 or BN60_RS00145 or BN60_RS02300 or BN60_RS07040 or BN60_RS25345 or BN60_RS02860 or BN60_RS18465 or BN60_RS09870 or BN60_RS05195 or BN60_RS15795 or BN60_RS15260 or BN60_RS26845 or BN60_RS25465 or BN60_RS11320 or BN60_RS01790 or BN60_RS12650 | -
Fatty-Acid- Coenzyme A Ligase (Hexadecenoate) | ATP + CoA + Hexadecenoate (n-C16:1) ⇌ AMP + Hexadecenoyl-CoA (n-C16:1CoA) + Diphosphate | cytosol | - | BN60_RS07135 or BN60_RS05375 or BN60_RS14930 or BN60_RS02525 or BN60_RS06745 or BN60_RS04325 or BN60_RS05995 or BN60_RS00145 or BN60_RS11315 or BN60_RS07040 or BN60_RS02300 or BN60_RS27550 or BN60_RS02330 or BN60_RS18465 or BN60_RS09870 or BN60_RS25345 or BN60_RS02860 or BN60_RS12650 or BN60_RS25465 or BN60_RS11320 or BN60_RS01790 or BN60_RS26845 or BN60_RS05195 or BN60_RS15795 or BN60_RS15260 | -
C180 Fatty Acid Activation | ATP + CoA + octadecanoate (n-C18:0) → AMP + Diphosphate + Stearoyl-CoA (n-C18:0CoA) | cytosol | 6.2.1.3 | BN60_RS11315 or BN60_RS00145 or BN60_RS07040 or BN60_RS02300 or BN60_RS27550 or BN60_RS02330 or BN60_RS07135 or BN60_RS02525 or BN60_RS14930 or BN60_RS05375 or BN60_RS06745 or BN60_RS04325 or BN60_RS05995 or BN60_RS12650 or BN60_RS25465 or BN60_RS11320 or BN60_RS01790 or BN60_RS26845 or BN60_RS05195 or BN60_RS15795 or BN60_RS15260 or BN60_RS18465 or BN60_RS09870 or BN60_RS25345 or BN60_RS02860 | -
C181 Fatty Acid Activation | ATP + CoA + octadecenoate (n-C18:1) → AMP + Octadecenoyl-CoA (n-C18:1CoA) + Diphosphate | cytosol | 6.2.1.3 | BN60_RS18465 or BN60_RS09870 or BN60_RS25345 or BN60_RS02860 or BN60_RS25465 or BN60_RS11320 or BN60_RS01790 or BN60_RS12650 or BN60_RS05195 or BN60_RS15260 or BN60_RS15795 or BN60_RS26845 or BN60_RS07135 or BN60_RS05995 or BN60_RS02525 or BN60_RS14930 or BN60_RS05375 or BN60_RS06745 or BN60_RS04325 or BN60_RS27550 or BN60_RS00145 or BN60_RS11315 or BN60_RS07040 or BN60_RS02300 or BN60_RS02330 | -
fatty-acid--CoA ligase (ANTEISO15) | ATP + CoA + Fatty acid (Anteiso-C15:0) ⇌ fa4coa,Anteiso-C15:0 CoA Anteisopentadecanoyl-CoA + AMP + Diphosphate | cytosol | 6.2.1.3 | BN60_RS05995 or BN60_RS04325 or BN60_RS06745 or BN60_RS14930 or BN60_RS02525 or BN60_RS05375 or BN60_RS07135 or BN60_RS02330 or BN60_RS27550 or BN60_RS07040 or BN60_RS02300 or BN60_RS11315 or BN60_RS00145 or BN60_RS02860 or BN60_RS25345 or BN60_RS18465 or BN60_RS09870 or BN60_RS15795 or BN60_RS15260 or BN60_RS05195 or BN60_RS26845 or BN60_RS01790 or BN60_RS25465 or BN60_RS11320 or BN60_RS12650 | -
fatty-acid--CoA ligase (ANTEISO17) | ATP + CoA + Fatty acid (Anteiso-C17:0) ⇌ fa12coa,Anteiso-C17:0 CoA Anteisoheptadecanoyl-CoA + AMP + Diphosphate | cytosol | 6.2.1.3 | BN60_RS02330 or BN60_RS07040 or BN60_RS02300 or BN60_RS11315 or BN60_RS00145 or BN60_RS27550 or BN60_RS04325 or BN60_RS06745 or BN60_RS14930 or BN60_RS02525 or BN60_RS05375 or BN60_RS05995 or BN60_RS07135 or BN60_RS26845 or BN60_RS15260 or BN60_RS15795 or BN60_RS05195 or BN60_RS12650 or BN60_RS01790 or BN60_RS25465 or BN60_RS11320 or BN60_RS02860 or BN60_RS25345 or BN60_RS18465 or BN60_RS09870 | -
fatty-acid--CoA ligase (ISO14) | ATP + CoA + Fatty acid (Iso-C14:0) ⇌ AMP + fa1coa,Iso-C14:0 CoA Isotetradecanoyl-CoA + Diphosphate | cytosol | 6.2.1.3 | BN60_RS09870 or BN60_RS18465 or BN60_RS02860 or BN60_RS25345 or BN60_RS01790 or BN60_RS25465 or BN60_RS11320 or BN60_RS12650 or BN60_RS15795 or BN60_RS15260 or BN60_RS05195 or BN60_RS26845 or BN60_RS07135 or BN60_RS05995 or BN60_RS06745 or BN60_RS04325 or BN60_RS14930 or BN60_RS05375 or BN60_RS02525 or BN60_RS27550 or BN60_RS07040 or BN60_RS02300 or BN60_RS11315 or BN60_RS00145 or BN60_RS02330 | -
fatty-acid--CoA ligase (ISO15) | ATP + CoA + Fatty acid (Iso-C15:0) ⇌ AMP + fa3coa,Iso-C15:0 CoA Isopentadecanoyl-CoA + Diphosphate | cytosol | 6.2.1.3 | BN60_RS11315 or BN60_RS00145 or BN60_RS02300 or BN60_RS07040 or BN60_RS27550 or BN60_RS02330 or BN60_RS07135 or BN60_RS02525 or BN60_RS14930 or BN60_RS05375 or BN60_RS06745 or BN60_RS04325 or BN60_RS05995 or BN60_RS12650 or BN60_RS25465 or BN60_RS11320 or BN60_RS01790 or BN60_RS26845 or BN60_RS05195 or BN60_RS15260 or BN60_RS15795 or BN60_RS18465 or BN60_RS09870 or BN60_RS25345 or BN60_RS02860 | -
fatty-acid--CoA ligase (ISO16) | ATP + CoA + Fatty acid (iso-C16:0) ⇌ AMP + fa6coa,Iso-C16:0 CoA Isohexadecanoyl-CoA + Diphosphate | cytosol | 6.2.1.3 | BN60_RS02330 or BN60_RS27550 or BN60_RS07040 or BN60_RS02300 or BN60_RS11315 or BN60_RS00145 or BN60_RS05995 or BN60_RS04325 or BN60_RS06745 or BN60_RS05375 or BN60_RS14930 or BN60_RS02525 or BN60_RS07135 or BN60_RS15795 or BN60_RS15260 or BN60_RS05195 or BN60_RS26845 or BN60_RS01790 or BN60_RS11320 or BN60_RS25465 or BN60_RS12650 or BN60_RS02860 or BN60_RS25345 or BN60_RS18465 or BN60_RS09870 | -
fatty-acid--CoA ligase (ISO17) | ATP + CoA + Fatty acid (Iso-C17:0) ⇌ AMP + fa11coa, Iso-C17:0 CoA Isoheptadecanoyl-CoA + Diphosphate | cytosol | 6.2.1.3 | BN60_RS02330 or BN60_RS00145 or BN60_RS11315 or BN60_RS07040 or BN60_RS02300 or BN60_RS27550 or BN60_RS14930 or BN60_RS02525 or BN60_RS05375 or BN60_RS04325 or BN60_RS06745 or BN60_RS05995 or BN60_RS07135 or BN60_RS26845 or BN60_RS05195 or BN60_RS15260 or BN60_RS15795 or BN60_RS12650 or BN60_RS25465 or BN60_RS11320 or BN60_RS01790 or BN60_RS25345 or BN60_RS02860 or BN60_RS09870 or BN60_RS18465 | -
3-hydroxyacyl-CoA dehydrogenase (acetoacetyl-CoA) | Acetoacetyl-CoA + H+ + NADH ⇌ (S)-3-hydroxybutanoyl-CoA(4-) + NAD+ | cytosol | 1.1.1.35 | BN60_RS12565 and (BN60_RS12565 or BN60_RS00160 or BN60_RS05035 or BN60_RS12610) | -
3-hydroxyacyl-CoA dehydrogenase (3-oxohexanoyl-CoA) | 3-Oxohexanoyl-CoA + H+ + NADH ⇌ (S)-3-Hydroxyhexanoyl-CoA + NAD+ | cytosol | 1.1.1.35 | (BN60_RS12565 or BN60_RS05035 or BN60_RS00160 or BN60_RS12610) and BN60_RS12565 | -
3-hydroxyacyl-CoA dehydrogenase (3-oxooctanoyl-CoA) | 3-Oxooctanoyl-CoA + H+ + NADH ⇌ (S)-3-Hydroxyoctanoyl-CoA + NAD+ | cytosol | 1.1.1.35 | BN60_RS12565 and (BN60_RS12565 or BN60_RS00160 or BN60_RS05035 or BN60_RS12610) | -
3-hydroxyacyl-CoA dehydratase (3-hydroxyoctanoyl-CoA) | (S)-3-Hydroxyoctanoyl-CoA ⇌ H2O + trans-Oct-2-enoyl-CoA | cytosol | 4.2.1.17 | BN60_RS02065 or BN60_RS04815 or BN60_RS18510 or BN60_RS23650 or BN60_RS04480 or BN60_RS08675 or BN60_RS18490 or BN60_RS15665 or BN60_RS26630 or BN60_RS15365 or BN60_RS02085 or BN60_RS14500 or BN60_RS10670 or BN60_RS02265 or BN60_RS14955 or BN60_RS09205 or BN60_RS21510 or BN60_RS15525 or BN60_RS19890 or BN60_RS19815 or BN60_RS22390 or BN60_RS06075 or BN60_RS02560 or BN60_RS03590 or BN60_RS05680 or BN60_RS23095 or BN60_RS16450 or BN60_RS15720 or BN60_RS05035 or BN60_RS08925 or BN60_RS06105 or BN60_RS02295 or BN60_RS02555 | -
acyl-CoA dehydrogenase (octanoyl-CoA), reversed | H+ + NADH + trans-Oct-2-enoyl-CoA → NAD+ + Octanoyl-CoA (n-C8:0CoA) | cytosol | 1.3.8.7, 1.3.8.8 | BN60_RS19785 or BN60_RS04715 | -
3-hydroxyacyl-CoA dehydrogenase (3-oxodecanoyl-CoA) | 3-Oxodecanoyl-CoA + H+ + NADH ⇌ (S)-3-Hydroxydecanoyl-CoA + NAD+ | cytosol | 1.1.1.35 | BN60_RS12565 and (BN60_RS05035 or BN60_RS00160 or BN60_RS12610 or BN60_RS12565) | -
3-hydroxyacyl-CoA dehydratase (3-hydroxydecanoyl-CoA) | (S)-3-Hydroxydecanoyl-CoA ⇌ trans-Dec-2-enoyl-CoA + H2O | cytosol | 4.2.1.17 | BN60_RS23095 or BN60_RS15720 or BN60_RS16450 or BN60_RS06075 or BN60_RS03590 or BN60_RS02560 or BN60_RS05680 or BN60_RS06105 or BN60_RS08925 or BN60_RS02295 or BN60_RS02555 or BN60_RS05035 or BN60_RS14955 or BN60_RS09205 or BN60_RS02265 or BN60_RS22390 or BN60_RS21510 or BN60_RS19890 or BN60_RS15525 or BN60_RS19815 or BN60_RS10670 or BN60_RS02085 or BN60_RS14500 or BN60_RS18510 or BN60_RS23650 or BN60_RS02065 or BN60_RS04815 or BN60_RS15665 or BN60_RS26630 or BN60_RS15365 or BN60_RS04480 or BN60_RS18490 or BN60_RS08675 | -
acyl-CoA dehydrogenase (decanoyl-CoA), reversed | trans-Dec-2-enoyl-CoA + H+ + NADH → Decanoyl-CoA (n-C10:0CoA) + NAD+ | cytosol | 1.3.8.7, 1.3.8.8 | BN60_RS19785 or BN60_RS04715 | -
3-hydroxyacyl-CoA dehydrogenase (3-oxododecanoyl-CoA) | 3-Oxododecanoyl-CoA + H+ + NADH ⇌ (S)-3-Hydroxydodecanoyl-CoA + NAD+ | cytosol | 1.1.1.35 | (BN60_RS05035 or BN60_RS00160 or BN60_RS12610 or BN60_RS12565) and BN60_RS12565 | -
3-hydroxyacyl-CoA dehydratase (3-hydroxydodecanoyl-CoA) | (S)-3-Hydroxydodecanoyl-CoA ⇌ trans-Dodec-2-enoyl-CoA + H2O | cytosol | 4.2.1.17 | BN60_RS23095 or BN60_RS15720 or BN60_RS16450 or BN60_RS06075 or BN60_RS02560 or BN60_RS03590 or BN60_RS05680 or BN60_RS08925 or BN60_RS06105 or BN60_RS02295 or BN60_RS02555 or BN60_RS05035 or BN60_RS14955 or BN60_RS09205 or BN60_RS02265 or BN60_RS22390 or BN60_RS21510 or BN60_RS19890 or BN60_RS15525 or BN60_RS19815 or BN60_RS10670 or BN60_RS02085 or BN60_RS14500 or BN60_RS18510 or BN60_RS23650 or BN60_RS02065 or BN60_RS04815 or BN60_RS15665 or BN60_RS26630 or BN60_RS15365 or BN60_RS04480 or BN60_RS18490 or BN60_RS08675 | -
acyl-CoA dehydrogenase (dodecanoyl-CoA), reversed | trans-Dodec-2-enoyl-CoA + H+ + NADH → Dodecanoyl-CoA (n-C12:0CoA) + NAD+ | cytosol | 1.3.8.7, 1.3.8.8 | BN60_RS19785 or BN60_RS04715 | -
3-hydroxyacyl-CoA dehydrogenase (3-oxotetradecanoyl-CoA) | 3-Oxotetradecanoyl-CoA + H+ + NADH ⇌ (S)-3-Hydroxytetradecanoyl-CoA + NAD+ | cytosol | 1.1.1.35 | BN60_RS12565 and (BN60_RS00160 or BN60_RS05035 or BN60_RS12610 or BN60_RS12565) | -
3-hydroxyacyl-CoA dehydratase (3-hydroxytetradecanoyl-CoA) | (S)-3-Hydroxytetradecanoyl-CoA ⇌ H2O + trans-Tetradec-2-enoyl-CoA | cytosol | 4.2.1.17 | BN60_RS16450 or BN60_RS15720 or BN60_RS23095 or BN60_RS02560 or BN60_RS03590 or BN60_RS06075 or BN60_RS05680 or BN60_RS02295 or BN60_RS08925 or BN60_RS06105 or BN60_RS02555 or BN60_RS05035 or BN60_RS14955 or BN60_RS09205 or BN60_RS02265 or BN60_RS22390 or BN60_RS15525 or BN60_RS19890 or BN60_RS21510 or BN60_RS19815 or BN60_RS10670 or BN60_RS02085 or BN60_RS14500 or BN60_RS18510 or BN60_RS23650 or BN60_RS02065 or BN60_RS04815 or BN60_RS26630 or BN60_RS15665 or BN60_RS15365 or BN60_RS18490 or BN60_RS08675 or BN60_RS04480 | -
acyl-CoA dehydrogenase (tetradecanoyl-CoA), reversed | H+ + NADH + trans-Tetradec-2-enoyl-CoA → NAD+ + Tetradecanoyl-CoA (n-C14:0CoA) | cytosol | 1.3.8.7, 1.3.8.8 | BN60_RS04715 or BN60_RS19785 | -
3-hydroxyacyl-CoA dehydrogenase (3-oxohexadecanoyl-CoA) | 3-oxopalmitoyl-CoA(4-) + H+ + NADH ⇌ (S)-3-Hydroxyhexadecanoyl-CoA + NAD+ | cytosol | 1.1.1.35 | BN60_RS12565 and (BN60_RS12610 or BN60_RS05035 or BN60_RS00160 or BN60_RS12565) | -
3-hydroxyacyl-CoA dehydratase (3-hydroxyhexadecanoyl-CoA) | (S)-3-Hydroxyhexadecanoyl-CoA ⇌ H2O + trans-Hexadec-2-enoyl-CoA | cytosol | 4.2.1.17 | BN60_RS04815 or BN60_RS02065 or BN60_RS23650 or BN60_RS18510 or BN60_RS08675 or BN60_RS18490 or BN60_RS04480 or BN60_RS15365 or BN60_RS26630 or BN60_RS15665 or BN60_RS14500 or BN60_RS02085 or BN60_RS10670 or BN60_RS02265 or BN60_RS09205 or BN60_RS14955 or BN60_RS19815 or BN60_RS19890 or BN60_RS15525 or BN60_RS21510 or BN60_RS22390 or BN60_RS05680 or BN60_RS03590 or BN60_RS02560 or BN60_RS06075 or BN60_RS16450 or BN60_RS15720 or BN60_RS23095 or BN60_RS05035 or BN60_RS02555 or BN60_RS02295 or BN60_RS08925 or BN60_RS06105 | -
acyl-CoA dehydrogenase (hexadecanoyl-CoA), irreversible | H+ + trans-Hexadec-2-enoyl-CoA + NADH → NAD+ + Palmitoyl-CoA (n-C16:0CoA) | cytosol | 1.3.8.7, 1.3.8.8 | BN60_RS04715 or BN60_RS19785 | -
3-hydroxyadipyl-CoA dehydrogenase (NADH) | (3S)-3-Hydroxyadipyl-CoA + NAD+ → H+ + NADH + 3-Oxoadipyl-CoA | cytosol | 1.1.1.35 | (BN60_RS00160 or BN60_RS05035 or BN60_RS12610 or BN60_RS12565) and BN60_RS12565 | -
beta-ketoacyl-ACP synthase | Acetyl-ACP + H+ + Malonyl-[acyl-carrier protein] → acyl carrier protein + Acetoacetyl-ACP + CO2 | cytosol | 2.3.1.41 | (BN60_RS09040 and BN60_RS08060) or BN60_RS23900 | -
3-oxoacyl-[acyl-carrier-protein] reductase (n-C4:0) | Acetoacetyl-ACP + H+ + NADPH ⇌ (3R)-3-Hydroxyacyl-[acyl-carrier protein] + NADP+ | cytosol | 1.1.1.100 | BN60_RS05765 or BN60_RS12495 or BN60_RS03725 or BN60_RS05170 or BN60_RS11235 or BN60_RS10290 or BN60_RS15940 or BN60_RS02040 or BN60_RS19245 or BN60_RS05175 or BN60_RS20635 or BN60_RS05140 or BN60_RS19540 or BN60_RS00540 or BN60_RS14150 or BN60_RS10370 or BN60_RS12030 or BN60_RS19385 or BN60_RS11290 or BN60_RS25215 or BN60_RS16090 or BN60_RS14040 or BN60_RS27030 or BN60_RS08050 or BN60_RS06160 or BN60_RS27635 or BN60_RS12080 or BN60_RS19855 or BN60_RS14785 or BN60_RS03185 or BN60_RS19810 or BN60_RS06685 or BN60_RS09955 or BN60_RS04355 or BN60_RS22540 or BN60_RS25075 or BN60_RS05760 or BN60_RS27155 or BN60_RS04255 or BN60_RS03655 | -

Subsystem: Fatty acid synthesis